Tetrahydrofolate biosynthesis in Acetobacter vaccinii

Class: Cofactor biosynthesis. Proteins placed by automatic annotation (unreviewed entries).

Sub-pathway: 2-amino-4-hydroxy-6-hydroxymethyl-7,8-dihydropteridine diphosphate from 7,8-dihydroneopterin triphosphate
Step 3 of 4: dihydroneopterin aldolase (EC 4.1.2.25). Genes: folB (FLP30_04000, A0A5C1YP97)
  7,8-dihydroneopterin = 6-hydroxymethyl-7,8-dihydropterin + glycolaldehyde [RHEA:10540]

Sub-pathway: 7,8-dihydrofolate from 2-amino-4-hydroxy-6-hydroxymethyl-7,8-dihydropteridine diphosphate and 4-aminobenzoate
Step 2 of 2: tetrahydrofolate synthase (EC 6.3.2.17); dihydrofolate synthase (EC 6.3.2.12). Genes: FLP30_04840 (A0A5C1YS97)
  (6S)-5,6,7,8-tetrahydrofolyl-(gamma-L-Glu)(n) + L-glutamate + ATP = (6S)-5,6,7,8-tetrahydrofolyl-(gamma-L-Glu)(n+1) + ADP + phosphate + H(+) [RHEA:10580]
  7,8-dihydropteroate + L-glutamate + ATP = 7,8-dihydrofolate + ADP + phosphate + H(+) [RHEA:23584]
  10-formyltetrahydrofolyl-(gamma-L-Glu)(n) + L-glutamate + ATP = 10-formyltetrahydrofolyl-(gamma-L-Glu)(n+1) + ADP + phosphate + H(+) [RHEA:51904]
  (6R)-5,10-methylenetetrahydrofolyl-(gamma-L-Glu)(n) + L-glutamate + ATP = (6R)-5,10-methylenetetrahydrofolyl-(gamma-L-Glu)(n+1) + ADP + phosphate + H(+) [RHEA:51912]

Not placed at a step:
Other members. Genes: folK (FLP30_01895, A0A5C1YU71)
